# Arhgef28
Organism: Rattus norvegicus (translated from human by orthology)
Evidence: text mining, prediction, high-throughput screens or automatic expansion of pathway diagrams; not curated as such by hand
Identifier: A0A8I5ZW57

Text-mined or predicted regulation:
1. Transcription factors without a cited paper, each regulates transcription of Arhgef28: A0A8I5ZMT2, A0A8I5ZW83, A6HB98, A6HIJ2, A6HJ62, A6JX14, A6JXS1, A6KC47, Atf4, Batf, Cdx2, Creb1, Ebf1, Elf3, Esrra, Etv4, Fos, Fosl2, Foxo1, Gata2, Gata6, Hbp1, Hnf4a, Irf1, Jund, Klf6, Maff, Mef2c, Myod1, Nfic, Nme2, Nr1h2, Nr2f6, Nr3c1, Otx2, Pgr, Pou4f2, Rela, Runx2, Satb1, Sox13, Sp1, Tcf12, Tead4, Terf1, Zeb1, Zfp658, Znf750 [ReMap, DoRothEA confidence D]; A6IXY6, A6K7B1, Foxa1 [ENCODE-proximal, ReMap, DoRothEA confidence D]; Cebpb [HOCOMOCO, ReMap, DoRothEA confidence C]; Hnf1b [HOCOMOCO, JASPAR, ReMap, DoRothEA confidence C]; Pdx1 [JASPAR, ReMap, DoRothEA confidence C]